# Protein modification > phosphorylation > protein aspartate phosphatase superfamily

Organism: Oropetium thomaeum
Source: MapMan bin assignment (PLAZA 5.0)

Protein modification > phosphorylation > protein aspartate phosphatase superfamily > FCP phosphatase families (16):
Ot_Chr2_gn32202, Ot_Chr3_gn34268, Ot_Chr3_g11864, Ot_Chr3_g11686, Ot_Chr3_g12597, Ot_Chr1_g04502, Ot_Chr3_g12951, Ot_Chr6_g12177, Ot_Chr5_g04841, Ot_Chr5_gn36361, Ot_Chr5_g03536, Ot_Chr1_g02859, Ot_Chr3_g19450, Ot_Chr3_g18787, Ot_Chr4_g07604, Ot_Chr6_gn37228

Protein modification > phosphorylation > protein aspartate phosphatase superfamily > phosphatase (EYA) (2):
Ot_Chr5_g05294, Ot_Chr3_gn33915

Identifier: 18.4.26
Parent bin: Protein modification > phosphorylation
Child terms with annotated genes: Protein modification > phosphorylation > protein aspartate phosphatase superfamily > FCP phosphatase families (16); Protein modification > phosphorylation > protein aspartate phosphatase superfamily > phosphatase (EYA) (2)
